Pyridoxal 5'-phosphate biosynthesis in Colletotrichum tofieldiae

Class: Cofactor biosynthesis. Proteins placed by automatic annotation (unreviewed entries).

Member: pyridoxal 5'-phosphate synthase (glutamine hydrolyzing) (EC 4.3.3.6). Genes: CT0861_12803 (A0A166PAJ5)
  aldehydo-D-ribose 5-phosphate + D-glyceraldehyde 3-phosphate + L-glutamine = pyridoxal 5'-phosphate + L-glutamate + phosphate + 3 H2O + H(+) [RHEA:31507]
